Photosynthesis > photophosphorylation > chlororespiration > NADH dehydrogenase-like (NDH) complex > electron donor-binding subcomplex E > component NdhT
Ceratophyllum demersum, MapMan bin assignment (PLAZA 5.0)

Identifier: 1.1.8.1.5.2
Parent bin: Photosynthesis > photophosphorylation > chlororespiration > NADH dehydrogenase-like (NDH) complex > electron donor-binding subcomplex E

Genes assigned to this bin (2):
- CDE02G4331
- CDE08G1358
